One subsystem of Gut microbiome atlas model msp_0462, a genome-scale metabolic model of unclassified Ruminococcaceae (metagenomic species pangenome msp_0462): 3 reactions.
The model file names no subsystems; reactions are grouped by the subsystem or pathway that their identifiers have in BiGG, VMH, KEGG or MetaCyc, so a group may be only a fragment of its pathway.

1. 5-fluoromuconolactone lactonohydrolase, EC 3.1.1.45
   H2O + 5-Fluoromuconolactone <-> 2 H+ + F- + Maleylacetate  (cytosol)

2. 4-fluoromuconolactone lactonohydrolase, EC 3.1.1.45
   H2O + 4-Fluoromuconolactone <-> 2 H+ + F- + Maleylacetate  (cytosol)

3. Glutathione S-transferase, EC 2.5.1.18
   GSH + R-CN <-> H+ + HCN + R-S-Glutathione  (cytosol)

Subsystem: Fluorobenzoate degradation